Protein export - Streptococcus lactarius
KEGG pathway slat03060
Organism: Streptococcus lactarius (Prokaryotes > Bacteria > Bacilli > Streptococcus)
Projected from a reference pathway through KEGG orthologs, so not all of it need apply to this organism.
Class: Genetic Information Processing > Folding, sorting and degradation

[Genes]
* secY (J4854_00895): preprotein translocase subunit SecY [K03076]
* secY2 (J4854_09480): accessory Sec system protein translocase subunit SecY2 [K03076]
* secE (J4854_09780): preprotein translocase subunit SecE [K03073]
* secG (J4854_07745): preprotein translocase subunit SecG [K03075]
* yajC (J4854_01540): preprotein translocase subunit YajC [K03210]
* yidC (J4854_08160): membrane protein insertase YidC [K03217]
* J4854_09420: membrane protein insertase YidC [K03217]
* secA (J4854_08495): preprotein translocase subunit SecA [K03070; EC 7.4.2.8]
* secA2 (J4854_09460): accessory Sec system translocase SecA2 [K03070; EC 7.4.2.8]
* ffh (J4854_05875): signal recognition particle protein [K03106; EC 3.6.5.4]
* ffs (J4854_09660): signal recognition particle sRNA small type [K01983]
* ftsY (J4854_07595): signal recognition particle-docking protein FtsY [K03110]
* J4854_05720: twin-arginine translocase TatA/TatE family subunit [K03116]
* tatC (J4854_05715): twin-arginine translocase subunit TatC [K03118]
* lepB (J4854_04360): signal peptidase I [K03100; EC 3.4.21.89]
* lepB (J4854_09095): signal peptidase I [K03100; EC 3.4.21.89]
* J4854_06610: signal peptidase II [K03101; EC 3.4.23.36]
